Organism: Oharaeibacter diazotrophicus. Proteins placed by automatic annotation (unreviewed entries).

Sub-pathway: isopentenyl diphosphate from 1-deoxy-D-xylulose 5-phosphate
Step 1 of 6: 1-deoxy-D-xylulose-5-phosphate reductoisomerase (EC 1.1.1.267). Genes: dxr (EDD54_1389, A0A4R6RLS5)
  2-C-methyl-D-erythritol 4-phosphate + NADP(+) = 1-deoxy-D-xylulose 5-phosphate + NADPH + H(+) [RHEA:13717]
Step 3 of 6: 4-(cytidine 5'-diphospho)-2-C-methyl-D-erythritol kinase (EC 2.7.1.148). Genes: ispE (EDD54_1008, A0A4R6RKW8)
  4-CDP-2-C-methyl-D-erythritol + ATP = 4-CDP-2-C-methyl-D-erythritol 2-phosphate + ADP + H(+) [RHEA:18437]
Step 4 of 6: 2-C-methyl-D-erythritol 2,4-cyclodiphosphate synthase (EC 4.6.1.12); 2-C-methyl-D-erythritol 4-phosphate cytidylyltransferase (EC 2.7.7.60). Genes: ispDF (EDD54_0743, A0A4R6RJV5)
  4-CDP-2-C-methyl-D-erythritol 2-phosphate = 2-C-methyl-D-erythritol 2,4-cyclic diphosphate + CMP [RHEA:23864]
  2-C-methyl-D-erythritol 4-phosphate + CTP + H(+) = 4-CDP-2-C-methyl-D-erythritol + diphosphate [RHEA:13429]
Step 5 of 6: (E)-4-hydroxy-3-methylbut-2-enyl-diphosphate synthase (flavodoxin) (EC 1.17.7.3). Genes: ispG (EDD54_2707, A0A4R6RDD6)
  (2E)-4-hydroxy-3-methylbut-2-enyl diphosphate + oxidized [flavodoxin] + H2O + 2 H(+) = 2-C-methyl-D-erythritol 2,4-cyclic diphosphate + reduced [flavodoxin] [RHEA:43604]
Step 6 of 6: 4-hydroxy-3-methylbut-2-enyl diphosphate reductase (EC 1.17.7.4). Genes: ispH (EDD54_3361, A0A4R6RBG7)
  isopentenyl diphosphate + 2 oxidized [2Fe-2S]-[ferredoxin] + H2O = (2E)-4-hydroxy-3-methylbut-2-enyl diphosphate + 2 reduced [2Fe-2S]-[ferredoxin] + 2 H(+) [RHEA:24488]
  dimethylallyl diphosphate + 2 oxidized [2Fe-2S]-[ferredoxin] + H2O = (2E)-4-hydroxy-3-methylbut-2-enyl diphosphate + 2 reduced [2Fe-2S]-[ferredoxin] + 2 H(+) [RHEA:24825]

Pathway: isopentenyl diphosphate biosynthesis via DXP pathway (isoprenoid biosynthesis) in Oharaeibacter diazotrophicus.
